Methylglyoxal degradation in Neptunomonas marina

Class: Secondary metabolite metabolism. Proteins placed by automatic annotation (unreviewed entries).

Sub-pathway: (R)-lactate from methylglyoxal
Step 1 of 2: lactoylglutathione lyase (EC 4.4.1.5). Genes: gloA (EOE65_13700, A0A437Q6G8), gloA (EOE65_00720, A0A437QCC4)
  (R)-S-lactoylglutathione = methylglyoxal + glutathione [RHEA:19069]
Step 2 of 2: hydroxyacylglutathione hydrolase (EC 3.1.2.6). Genes: gloB (EOE65_17600, A0A437Q1B8), gloB (EOE65_00735, A0A437QCG8)
  an S-(2-hydroxyacyl)glutathione + H2O = a 2-hydroxy carboxylate + glutathione + H(+) [RHEA:21864]
